Pathway: Methane metabolism - Sedimentisphaera salicampi
KEGG pathway pbp00680
Organism: Sedimentisphaera salicampi (Prokaryotes > Bacteria > Planctomycetota > Sedimentisphaera)
Genes are placed on KEGG's reference pathway by orthology. The organism may not use every step.
Class: Metabolism > Energy metabolism

Formaldehyde assimilation, ribulose monophosphate pathway (module M00345, partly present):
1. D-Ribulose 5-phosphate + Formaldehyde => D-arabino-Hex-3-ulose 6-phosphate. Reaction R05338. No gene is listed for this step.
2. D-arabino-Hex-3-ulose 6-phosphate => D-Fructose 6-phosphate. Reaction R05339. No gene is listed for this step.
3. D-Fructose 6-phosphate => D-Fructose 1,6-bisphosphate. ATP + D-Fructose 6-phosphate <=> ADP + D-Fructose 1,6-bisphosphate (R00756, EC 2.7.1.11). Catalysed by 6-phosphofructokinase 1: pfkA1 (STSP1_00339); ATP-dependent phosphofructokinase / diphosphate-dependent phosphofructokinase: pfkA (STSP1_00280), pfp (STSP1_02338).
4. D-Fructose 1,6-bisphosphate <=> D-Glyceraldehyde 3-phosphate. D-Fructose 1,6-bisphosphate <=> Glycerone phosphate + D-Glyceraldehyde 3-phosphate (R01068, EC 4.1.2.13). Catalysed by fructose-bisphosphate aldolase, class II: fda (STSP1_00967); fructose-bisphosphate aldolase, class I: fbaB (STSP1_01158).

Further reactions:
- Glycine => L-Serine. 5,10-Methylenetetrahydrofolate + Glycine + H2O <=> Tetrahydrofolate + L-Serine (R00945, EC 2.1.2.1). Catalysed by glycine hydroxymethyltransferase: glyA (STSP1_02131).
- 2-Phospho-D-glycerate <=> Phosphoenolpyruvate. 2-Phospho-D-glycerate <=> Phosphoenolpyruvate + H2O (R00658, EC 4.2.1.11). Catalysed by enolase 1/2/3: eno (STSP1_00411).
- Acetate <=> Acetyl phosphate. ATP + Acetate <=> ADP + Acetyl phosphate (R00315, EC 2.7.2.1). Catalysed by acetate kinase: ackA (STSP1_00278).
- Acetyl phosphate <=> Acetyl-CoA. Acetyl-CoA + Orthophosphate <=> CoA + Acetyl phosphate (R00230, EC 2.3.1.8). Catalysed by phosphate acetyltransferase: pta_2 (STSP1_00279).
- Acetate <=> Acetyl-CoA. ATP + Acetate + CoA <=> AMP + Diphosphate + Acetyl-CoA (R00235, EC 6.2.1.1). Catalysed by acetyl-CoA synthetase: acsA (STSP1_00301).
- 3-Phospho-D-glycerate => 3-Phosphonooxypyruvate. 3-Phospho-D-glycerate + NAD+ <=> 3-Phosphonooxypyruvate + NADH + H+ (R01513, EC 1.1.1.95). Catalysed by D-3-phosphoglycerate dehydrogenase / 2-oxoglutarate reductase: serA (STSP1_00433).
- L-Serine => 5,10-Methylenetetrahydromethanopterin. L-Serine + 5,6,7,8-Tetrahydromethanopterin <=> 5,10-Methylenetetrahydromethanopterin + Glycine + H2O (R09099, EC 2.1.2.1). Catalysed by glycine hydroxymethyltransferase: glyA.
- 2-Phospho-D-glycerate <=> 3-Phospho-D-glycerate (R01518, EC 5.4.2.12). Catalysed by 2,3-bisphosphoglycerate-independent phosphoglycerate mutase: gpmI (STSP1_02185); 2,3-bisphosphoglycerate-independent phosphoglycerate mutase: STSP1_01593.
